Organism: Rattus norvegicus (translated from human by orthology)
Evidence: text mining, prediction, high-throughput screens or automatic expansion of pathway diagrams; not curated as such by hand

Text-mined or predicted regulation:
- Transcription factors without a cited paper, each regulates transcription of [this gene product]: A0A8I5ZMQ8, E2f4, Ets1, Fos, Foxa1, Gata2, Gata3, Mitf, Prdm14, Spi1, Tfap2c [PAZAR, DoRothEA confidence D]; Ep300, Fosl2 [ENCODE-distal]

Target: Xpo4
Identifier: D3ZQI6